# Protein translocation > mitochondrion > inner mitochondrion membrane TIM22 insertion system > component Tim22

Organism: Trochodendron aralioides
Source: MapMan bin assignment (PLAZA 5.0)

Genes assigned to this bin (2):
- TAR633G2185
- TAR636G1077

Identifier: 23.2.4.1
Parent bin: Protein translocation > mitochondrion > inner mitochondrion membrane TIM22 insertion system
